Organism: Thauera aromatica K172. Proteins placed by automatic annotation (unreviewed entries).

Member: phenylacetate--CoA ligase (EC 6.2.1.30). Genes: Tharo_1258 (A0A2R4BLI6), Tharo_1289 (A0A2R4BLL5)
  2-phenylacetate + ATP + CoA = phenylacetyl-CoA + AMP + diphosphate [RHEA:20956]

Pathway: phenylacetate degradation (aromatic compound metabolism) in Thauera aromatica K172.
